Glutathione metabolism - Sphaerospermopsis kisseleviana
KEGG pathway skv00480
Organism: Sphaerospermopsis kisseleviana (Prokaryotes > Bacteria > Cyanobacteriota > Sphaerospermopsis)
Derived from the reference map by orthology, which does not show that the pathway is active here.
Only part of this genome's gene assignments is listed here.
Class: Metabolism > Metabolism of other amino acids

Reactions:
  gamma-L-Glutamyl-L-cysteine => Glutathione. ATP + gamma-L-Glutamyl-L-cysteine + Glycine <=> ADP + Orthophosphate + Glutathione (R00497, EC 6.3.2.3). Catalysed by glutathione synthase: NIES73_11070.
  5-Oxoproline => L-Glutamate. ATP + 5-Oxoproline + 2 H2O <=> ADP + Orthophosphate + L-Glutamate (R00251, EC 3.5.2.9). Catalysed by 5-oxoprolinase (ATP-hydrolysing): NIES73_09650.
  NADPH + Glutathione disulfide => NADP+ + Glutathione. 2 Glutathione + NADP+ <=> Glutathione disulfide + NADPH + H+ (R00115, EC 1.8.1.7). Catalysed by glutathione reductase (NADPH): NIES73_39830.
  Glutathione => Cys-Gly + L-Glutamate. Glutathione + H2O <=> Cys-Gly + L-Glutamate (R00494, EC 3.4.19.13). Catalysed by gamma-glutamyltranspeptidase / glutathione hydrolase: NIES73_22440, NIES73_40230.
  Cys-Gly => Glycine + L-Cysteine. Cys-Gly + H2O <=> L-Cysteine + Glycine (R00899, EC 3.4.11.1, 3.4.11.2). Catalysed by leucyl aminopeptidase: NIES73_11450; aminopeptidase N: NIES73_17380.
  Glutathione + L-Amino acid => (5-L-Glutamyl)-L-amino acid + Cys-Gly. Glutathione + L-Amino acid <=> Cys-Gly + (5-L-Glutamyl)-L-amino acid (R01262, EC 2.3.2.2). Catalysed by gamma-glutamyltranspeptidase / glutathione hydrolase: NIES73_22440, NIES73_40230.
  RX + Glutathione => R-S-Glutathione. RX + Glutathione <=> Halide + R-S-Glutathione (R03522, EC 2.5.1.18). Catalysed by glutathione S-transferase: NIES73_08020, NIES73_43290, NIES73_48060, NIES73_48390, NIES73_48580.
  R-S-Glutathione => R-S-Cysteinylglycine + L-Glutamate. R-S-Glutathione + H2O <=> R-S-Cysteinylglycine + L-Glutamate (R03916, EC 2.3.2.2). Catalysed by gamma-glutamyltranspeptidase / glutathione hydrolase: NIES73_22440, NIES73_40230.
  R-S-Cysteinylglycine => S-Substituted L-cysteine + Glycine. R-S-Cysteinylglycine + H2O <=> S-Substituted L-cysteine + Glycine (R04951, EC 3.4.11.1, 3.4.11.2). Catalysed by leucyl aminopeptidase: NIES73_11450; aminopeptidase N: NIES73_17380.
  NADP+ => NADPH. Isocitrate + NADP+ <=> 2-Oxoglutarate + CO2 + NADPH + H+ (R00267, EC 1.1.1.42). Catalysed by isocitrate dehydrogenase: icd (NIES73_41700).
  NADP+ => NADPH. 6-Phospho-D-gluconate + NADP+ <=> D-Ribulose 5-phosphate + CO2 + NADPH + H+ (R01528, EC 1.1.1.44). Catalysed by 6-phosphogluconate dehydrogenase: NIES73_19770.
  NADP+ => NADPH. beta-D-Glucose 6-phosphate + NADP+ <=> D-Glucono-1,5-lactone 6-phosphate + NADPH + H+ (R02736, EC 1.1.1.363, 1.1.1.49). Catalysed by glucose-6-phosphate 1-dehydrogenase: NIES73_07610.
